Peptidoglycan biosynthesis - Corynebacterium macginleyi
KEGG pathway cmf00550
Organism: Corynebacterium macginleyi (Prokaryotes > Bacteria > Actinomycetota > Corynebacterium)
Derived from the reference map by orthology, which does not show that the pathway is active here.
Class: Metabolism > Glycan biosynthesis and metabolism

[Reactions]
  UDP-N-acetyl-alpha-D-glucosamine => UDP-N-acetyl-3-(1-carboxyvinyl)-D-glucosamine. Phosphoenolpyruvate + UDP-N-acetyl-alpha-D-glucosamine <=> UDP-N-acetyl-3-(1-carboxyvinyl)-D-glucosamine + Orthophosphate (R00660, EC 2.5.1.7). Catalysed by UDP-N-acetylglucosamine 1-carboxyvinyltransferase: murA (GWO64_009960).
  UDP-N-acetyl-3-(1-carboxyvinyl)-D-glucosamine => UDP-N-acetylmuramate. UDP-N-acetylmuramate + NAD+ <=> UDP-N-acetyl-3-(1-carboxyvinyl)-D-glucosamine + NADH + H+ (R03191, EC 1.3.1.98). Catalysed by UDP-N-acetylmuramate dehydrogenase: GWO64_001420.
  UDP-N-acetylmuramate => UDP-N-acetylmuramoyl-L-alanine. ATP + UDP-N-acetylmuramate + L-Alanine <=> ADP + Orthophosphate + UDP-N-acetylmuramoyl-L-alanine (R03193, EC 6.3.2.8). Catalysed by UDP-N-acetylmuramate--alanine ligase: GWO64_004280.
  UDP-N-acetylmuramoyl-L-alanine => UDP-N-acetylmuramoyl-L-alanyl-D-glutamate. ATP + UDP-N-acetylmuramoyl-L-alanine + D-Glutamate <=> ADP + Orthophosphate + UDP-N-acetylmuramoyl-L-alanyl-D-glutamate (R02783, EC 6.3.2.9). Catalysed by UDP-N-acetylmuramoylalanine--D-glutamate ligase: GWO64_004265.
  UDP-N-acetylmuramoyl-L-alanyl-gamma-D-glutamyl-L-lysine + D-Alanyl-D-alanine => UDPMurNAc(oyl-L-Ala-D-gamma-Glu-L-Lys-D-Ala-D-Ala). ATP + UDP-N-acetylmuramoyl-L-alanyl-gamma-D-glutamyl-L-lysine + D-Alanyl-D-alanine <=> ADP + Orthophosphate + UDPMurNAc(oyl-L-Ala-D-gamma-Glu-L-Lys-D-Ala-D-Ala) (R04573, EC 6.3.2.10). Catalysed by UDP-N-acetylmuramoyl-tripeptide--D-alanyl-D-alanine ligase: GWO64_004255.
  UDPMurNAc(oyl-L-Ala-D-gamma-Glu-L-Lys-D-Ala-D-Ala) + di-trans,poly-cis-Undecaprenyl phosphate => MurAc(oyl-L-Ala-D-gamma-Glu-L-Lys-D-Ala-D-Ala)-diphospho-undecaprenol. UDPMurNAc(oyl-L-Ala-D-gamma-Glu-L-Lys-D-Ala-D-Ala) + di-trans,poly-cis-Undecaprenyl phosphate <=> UMP + MurAc(oyl-L-Ala-D-gamma-Glu-L-Lys-D-Ala-D-Ala)-diphospho-undecaprenol (R05629, EC 2.7.8.13). Catalysed by phospho-N-acetylmuramoyl-pentapeptide-transferase: GWO64_004260.
  MurAc(oyl-L-Ala-D-gamma-Glu-L-Lys-D-Ala-D-Ala)-diphospho-undecaprenol => Undecaprenyl-diphospho-N-acetylmuramoyl-(N-acetylglucosamine)-L-alanyl-gamma-D-glutamyl-L-lysyl-D-alanyl-D-alanine. MurAc(oyl-L-Ala-D-gamma-Glu-L-Lys-D-Ala-D-Ala)-diphospho-undecaprenol + UDP-N-acetyl-alpha-D-glucosamine <=> Undecaprenyl-diphospho-N-acetylmuramoyl-(N-acetylglucosamine)-L-alanyl-gamma-D-glutamyl-L-lysyl-D-alanyl-D-alanine + UDP (R05662, EC 2.4.1.227). Catalysed by UDP-N-acetylglucosamine--N-acetylmuramyl-(pentapeptide) pyrophosphoryl-undecaprenol N-acetylglucosamine transferase: murG (GWO64_004275).
  Undecaprenyl-diphospho-N-acetylmuramoyl-(N-acetylglucosamine)-L-alanyl-gamma-D-glutamyl-L-lysyl-D-alanyl-D-alanine => Undecaprenyl-diphospho-N-acetylmuramoyl-(N-acetylglucosamine)-L-alanyl-D-isoglutaminyl-L-lysyl-D-alanyl-D-alanine. ATP + Undecaprenyl-diphospho-N-acetylmuramoyl-(N-acetylglucosamine)-L-alanyl-gamma-D-glutamyl-L-lysyl-D-alanyl-D-alanine + Ammonia <=> ADP + Orthophosphate + Undecaprenyl-diphospho-N-acetylmuramoyl-(N-acetylglucosamine)-L-alanyl-D-isoglutaminyl-L-lysyl-D-alanyl-D-alanine (R05030, EC 6.3.5.13). Catalysed by lipid II isoglutaminyl synthase (glutamine-hydrolysing): GWO64_000990; lipid II isoglutaminyl synthase (glutamine-hydrolysing): GWO64_000995.
  UDP-N-acetylmuramoyl-L-alanyl-D-glutamate => UDP-N-acetylmuramoyl-L-alanyl-gamma-D-glutamyl-meso-2,6-diaminopimelate. ATP + UDP-N-acetylmuramoyl-L-alanyl-D-glutamate + meso-2,6-Diaminoheptanedioate <=> ADP + Orthophosphate + UDP-N-acetylmuramoyl-L-alanyl-gamma-D-glutamyl-meso-2,6-diaminopimelate (R02788, EC 6.3.2.13). Catalysed by UDP-N-acetylmuramoyl-L-alanyl-D-glutamate--2,6-diaminopimelate ligase: GWO64_004250.
  UDP-N-acetylmuramoyl-L-alanyl-gamma-D-glutamyl-meso-2,6-diaminopimelate + D-Alanyl-D-alanine => UDP-N-acetylmuramoyl-L-alanyl-D-glutamyl-6-carboxy-L-lysyl-D-alanyl-D-alanine. ATP + UDP-N-acetylmuramoyl-L-alanyl-gamma-D-glutamyl-meso-2,6-diaminopimelate + D-Alanyl-D-alanine <=> ADP + Orthophosphate + UDP-N-acetylmuramoyl-L-alanyl-D-glutamyl-6-carboxy-L-lysyl-D-alanyl-D-alanine (R04617, EC 6.3.2.10). Catalysed by UDP-N-acetylmuramoyl-tripeptide--D-alanyl-D-alanine ligase: GWO64_004255.
  UDP-N-acetylmuramoyl-L-alanyl-D-glutamyl-6-carboxy-L-lysyl-D-alanyl-D-alanine + di-trans,poly-cis-Undecaprenyl phosphate => Undecaprenyl-diphospho-N-acetylmuramoyl-L-alanyl-D-glutamyl-meso-2,6-diaminopimeloyl-D-alanyl-D-alanine. UDP-N-acetylmuramoyl-L-alanyl-D-glutamyl-6-carboxy-L-lysyl-D-alanyl-D-alanine + di-trans,poly-cis-Undecaprenyl phosphate <=> UMP + Undecaprenyl-diphospho-N-acetylmuramoyl-L-alanyl-D-glutamyl-meso-2,6-diaminopimeloyl-D-alanyl-D-alanine (R05630, EC 2.7.8.13). Catalysed by phospho-N-acetylmuramoyl-pentapeptide-transferase: GWO64_004260.
  Undecaprenyl-diphospho-N-acetylmuramoyl-L-alanyl-D-glutamyl-meso-2,6-diaminopimeloyl-D-alanyl-D-alanine => Undecaprenyl-diphospho-N-acetylmuramoyl-(N-acetylglucosamine)-L-alanyl-D-glutamyl-meso-2,6-diaminopimeloyl-D-alanyl-D-alanine. Undecaprenyl-diphospho-N-acetylmuramoyl-L-alanyl-D-glutamyl-meso-2,6-diaminopimeloyl-D-alanyl-D-alanine + UDP-N-acetyl-alpha-D-glucosamine <=> Undecaprenyl-diphospho-N-acetylmuramoyl-(N-acetylglucosamine)-L-alanyl-D-glutamyl-meso-2,6-diaminopimeloyl-D-alanyl-D-alanine + UDP (R05032, EC 2.4.1.227). Catalysed by UDP-N-acetylglucosamine--N-acetylmuramyl-(pentapeptide) pyrophosphoryl-undecaprenol N-acetylglucosamine transferase: murG.
  UDP-N-acetyl-3-(1-carboxyvinyl)-D-glucosamine => UDP-N-acetylmuramate. UDP-N-acetylmuramate + NADP+ <=> UDP-N-acetyl-3-(1-carboxyvinyl)-D-glucosamine + NADPH + H+ (R03192, EC 1.3.1.98). Catalysed by UDP-N-acetylmuramate dehydrogenase: GWO64_001420.
  D-Alanine <=> D-Alanyl-D-alanine. ATP + 2 D-Alanine <=> ADP + Orthophosphate + D-Alanyl-D-alanine (R01150, EC 6.3.2.4). Catalysed by D-alanine-D-alanine ligase: GWO64_006810.
  trans,trans-Farnesyl diphosphate => di-trans,poly-cis-Undecaprenyl diphosphate. trans,trans-Farnesyl diphosphate + 8 Isopentenyl diphosphate <=> di-trans,poly-cis-Undecaprenyl diphosphate + 8 Diphosphate (R06447, EC 2.5.1.31). Catalysed by undecaprenyl diphosphate synthase: GWO64_003655.
  di-trans,poly-cis-Undecaprenyl diphosphate => di-trans,poly-cis-Undecaprenyl phosphate. di-trans,poly-cis-Undecaprenyl diphosphate + H2O <=> di-trans,poly-cis-Undecaprenyl phosphate + Orthophosphate (R05627, EC 3.6.1.27). Catalysed by undecaprenyl-diphosphatase: GWO64_006125.

[Other genes on the map]
  GWO64_000230: FtsW/RodA/SpoVE family cell cycle protein [K03588; EC 2.4.99.28]
  GWO64_004270: cell division protein FtsW [K03588; EC 2.4.99.28]
  GWO64_004245: penicillin-binding protein 2 [K03587; EC 3.4.16.4]
  GWO64_000225: penicillin-binding protein 2 [K05364]
  dacB (GWO64_010540): D-alanyl-D-alanine carboxypeptidase/D-alanyl-D-alanine-endopeptidase [K07259; EC 3.4.16.4, 3.4.21.-]
